Organism: Solanum lycopersicum
Source: MapMan bin assignment (MapMan store resource 539)

Genes assigned to this bin (4):
LOC101243858, LOC101264478, LOC101266937, Solyc03g019720

MapMan bin: Cellular respiration > oxidative phosphorylation > NADH dehydrogenase complex > non-core modules > carbonic anhydrase module > component CAL
Identifier: 2.4.1.4.10.2
Parent bin: Cellular respiration > oxidative phosphorylation > NADH dehydrogenase complex > non-core modules > carbonic anhydrase module
